Aromatic Acid Breakdown in Corynebacterium vitaeruminis DSM 20294
Subsystem of EMBL GEMs Corynebacterium vitaeruminis DSM 20294, a genome-scale metabolic model of Corynebacterium vitaeruminis DSM 20294. It holds 3 reactions and 3 genes.
The model file names no subsystems; reactions are grouped by the subsystem or pathway that their identifiers have in BiGG, VMH, KEGG or MetaCyc, so a group may be only a fragment of its pathway.

1. HPA permease (3HOXPACt2pp)
   H+ [periplasm] + 3 Hydroxyphenylacetic acid [periplasm] → H+ [cytosol] + 3 Hydroxyphenylacetic acid [cytosol]
   Genes: WP_025253800.1

2. HPA monooxygenase (3HPAOX), EC 1.14.14.9
   H+ + NADH + O2 + 3 Hydroxyphenylacetic acid → H2O + NAD+ + 3-4-Dihydroxyphenylacetate  (cytosol)
   Genes: WP_025251925.1 and WP_025251926.1

3. Phenylacetic acid transport via outer membrane porin (PACt1)
   Phenylacetic acid [extracellular space] ⇌ Phenylacetic acid [periplasm]

Genes: WP_025253800.1, WP_025251925.1, WP_025251926.1